Organism: Acer truncatum
Source: MapMan bin assignment (PLAZA 5.0)

Genes assigned to this bin (1):
- Atru.chr11.1095

MapMan bin: Protein modification > methylation > protein-S-isoprenylcysteine O-carboxy-methyltransferase
Identifier: 18.10.4
Parent bin: Protein modification > methylation
